2-deoxy-D-ribose 1-phosphate degradation in Bombycilla garrulus

Class: Carbohydrate degradation. Proteins placed by automatic annotation (unreviewed entries).

Sub-pathway: D-glyceraldehyde 3-phosphate and acetaldehyde from 2-deoxy-alpha-D-ribose 1-phosphate
Step 2 of 2: deoxyribose-phosphate aldolase (EC 4.1.2.4). Genes: Dera (BOMGAR_R09115, A0A7L1LRL3)
  2-deoxy-D-ribose 5-phosphate = D-glyceraldehyde 3-phosphate + acetaldehyde [RHEA:12821]
